MapMan bin: Chromatin organisation > post-translational histone modification > histone methylation > arginine methylation > TDRD3-TOP3B methyl-arginine reader complex > topoisomerase component TOP3b
Species: Physcomitrium patens
Database: MapMan bin assignment (MapMan store resource 542)
Identifier: 12.3.1.2.3.2
Parent bin: Chromatin organisation > post-translational histone modification > histone methylation > arginine methylation > TDRD3-TOP3B methyl-arginine reader complex

Genes assigned to this bin (1):
- pp3c8_22620v3.1
